MapMan bin: Coenzyme metabolism > prenylquinone biosynthesis > solanesyl diphosphate synthase activities
Species: Daucus carota
Database: MapMan bin assignment (PLAZA 5.0)
Identifier: 7.8.2
Parent bin: Coenzyme metabolism > prenylquinone biosynthesis
Child terms with annotated genes: Coenzyme metabolism > prenylquinone biosynthesis > solanesyl diphosphate synthase activities > solanesyl diphosphate synthase (SPS1/2) (2); Coenzyme metabolism > prenylquinone biosynthesis > solanesyl diphosphate synthase activities > trans-long-chain prenyl diphosphate synthase (PPPS) (1)

Coenzyme metabolism > prenylquinone biosynthesis > solanesyl diphosphate synthase activities > solanesyl diphosphate synthase (SPS1/2) (2):
- DCAR_017581
- DCAR_019630

Coenzyme metabolism > prenylquinone biosynthesis > solanesyl diphosphate synthase activities > trans-long-chain prenyl diphosphate synthase (PPPS) (1):
- DCAR_019378
